UDP-alpha-D-glucuronate biosynthesis in Nocardia colli

Class: Nucleotide-sugar biosynthesis. Proteins placed by automatic annotation (unreviewed entries).

Sub-pathway: UDP-alpha-D-glucuronate from UDP-alpha-D-glucose
Step 1 of 1: UDP-glucose 6-dehydrogenase (EC 1.1.1.22). Genes: F3087_02575 (A0A5N0EPG4)
  UDP-alpha-D-glucose + 2 NAD(+) + H2O = UDP-alpha-D-glucuronate + 2 NADH + 3 H(+) [RHEA:23596]
